Organism: Barrientosiimonas endolithica NBRC 110608, genome GCF_030296655.1 (Actinomycetota); 1 of 1 orthologous groups of one pathway present.

- Eda, 2-keto-3-deoxy-6-phosphogluconate aldolase (COG0800; EC 4.1.2.14): QUE40_RS18360 (WP_289231896.1, 168 aa)
  2-dehydro-3-deoxy-6-phospho-D-gluconate = D-glyceraldehyde 3-phosphate + pyruvate

Pathway or system: Entner-Doudoroff pathway.
